FAD biosynthesis in Synechococcus lacustris str. Tous

Class: Cofactor biosynthesis. Proteins placed by automatic annotation (unreviewed entries).

Sub-pathway: FAD from FMN
Step 1 of 1: FAD synthase (EC 2.7.7.2); riboflavin kinase (EC 2.7.1.26). Genes: C7K08_05395 (A0A2P7EFE3)
  FMN + ATP + H(+) = FAD + diphosphate [RHEA:17237]
  riboflavin + ATP = FMN + ADP + H(+) [RHEA:14357]
